Organism: Otus sunia. Proteins placed by automatic annotation (unreviewed entries).

Sub-pathway: L-homocysteine from S-adenosyl-L-homocysteine
Step 1 of 1: adenosylhomocysteinase (EC 3.13.2.1). Genes: ENSOSUG00000010246.1 (A0A8C8B2B0), ENSOSUG00000010042.1 (A0A8C8B2Z9), ENSOSUG00000014347.1 (A0A8C8BNC5)
  S-adenosyl-L-homocysteine + H2O = L-homocysteine + adenosine [RHEA:21708]

Pathway: L-homocysteine biosynthesis (amino-acid biosynthesis) in Otus sunia.
